D-Amino acid metabolism - Leucobacter triazinivorans
KEGG pathway ltr00470
Organism: Leucobacter triazinivorans (Prokaryotes > Bacteria > Actinomycetota > Leucobacter)
The steps and any description are KEGG's general ones. This genome's genes are matched to them by orthology.
Class: Metabolism > Metabolism of other amino acids

[Reactions]
D-Arginine => D-Ornithine. D-Arginine + H2O <=> D-Ornithine + Urea (R02458, EC 3.5.3.10). Catalysed by guanidinobutyrase / D-arginase: speB (EVS81_06505), speB (EVS81_02940).
L-Alanine <=> D-Alanine (R00401, EC 5.1.1.1). Catalysed by alanine racemase: alr (EVS81_03790).
D-Alanine => D-Alanyl-D-alanine. ATP + 2 D-Alanine <=> ADP + Orthophosphate + D-Alanyl-D-alanine (R01150, EC 6.3.2.4). Catalysed by D-alanine-D-alanine ligase: EVS81_15320.
D-Glutamine => D-Glutamate. D-Glutamine + H2O <=> D-Glutamate + Ammonia (R01579, EC 3.5.1.2). Catalysed by glutaminase: EVS81_14295; phosphoribosylformylglycinamidine synthase subunit PurQ / glutaminase: purQ (EVS81_06795).
N-Acetyl-D-glutamate <=> N-Acetyl-L-glutamate (R13097, EC 5.1.1.25). Catalysed by L-Ala-D/L-Glu epimerase / N-acetyl-D-glutamate racemase: EVS81_13475.
LL-2,6-Diaminoheptanedioate <=> meso-2,6-Diaminoheptanedioate (R02735, EC 5.1.1.7). Catalysed by diaminopimelate epimerase: EVS81_02705.
meso-2,6-Diaminoheptanedioate => L-Lysine. meso-2,6-Diaminoheptanedioate <=> L-Lysine + CO2 (R00451, EC 4.1.1.20). Catalysed by diaminopimelate decarboxylase: lysA (EVS81_07675), lysA (EVS81_10450), lysA (EVS81_04455).
